Clusters of the STRING functional association network
Organism: Helianthus annuus
Each line gives the genes, then the name.

A0A251S362, A0A251SZ46, A0A251TKM6, A0A251TQJ4, A0A251TQV7, A0A251TR92, A0A251V267, A0A251V302, A0A251V3N0, A0A251VEF0 -> Mature ribosome assembly, and Vesicle fusion
A0A251S362, A0A251TKM6, A0A251TQJ4, A0A251V302, A0A251VEF0 -> Mixed, incl. PMR5 N terminal Domain, and Vesicle fusion
BFN1, ATMAP70-5, A0A251S279, A0A251VNT0, scp4 -> Mixed, incl. S1/P1 Nuclease, and Microtubule-associated protein 70
A0A251SGC6, A0A251SI88, A0A251T5Y9, A0A251TDF4, GLR26, A0A251TLL3, A0A251U4M6, A0A251U4T4, A0A251VK81, PUB22 -> Respiratory burst, and Positive regulation of dephosphorylation
A0A251SI88, A0A251T5Y9, GLR26, A0A251TLL3, A0A251U4M6 -> Mixed, incl. Positive regulation of dephosphorylation, and Tetratricopeptide repeat
GATL9, A0A251RV23, XTR2, A0A251RWP3, PDLP1, A0A251S5H5, EXGT-A3, GATL8, A0A251SAB6, A0A251SC42, A0A251SKY6, A0A251SMI3, A0A251SZX9, GATL10, A0A251T381, A0A251T3E9, A0A251T3F6, A0A251T3W5, A0A251T592, A0A251T5W5, A0A251TF84, A0A251TG78, A0A251TMR7, A0A251TXE9, A0A251TXM4, A0A251TZ61, A0A251U0Q0, A0A251U4T9, A0A251UBR2, A0A251UCE7, A0A251UD79, A0A251UDR0, A0A251UF86, A0A251UFM1, A0A251V0M5, A0A251VE63, A0A251VI78, A0A251VQG1 -> Mostly uncharacterized, incl. Ninja family, and Root meristem growth
GATL9, A0A251RV23, XTR2, A0A251RWP3, EXGT-A3, A0A251SAB6, A0A251SC42, A0A251SKY6, A0A251SMI3, A0A251SZX9, GATL10, A0A251T381, A0A251T3E9, A0A251T3F6, A0A251T3W5, A0A251T592, A0A251T5W5, A0A251TG78, A0A251TMR7, A0A251TXE9, A0A251TXM4, A0A251U0Q0, A0A251U4T9, A0A251UCE7, A0A251UD79, A0A251UDR0, A0A251VE63, A0A251VI78 -> Mixed, incl. Ninja family, and Xyloglucan:xyloglucosyl transferase activity
GATL9, A0A251RV23, A0A251RWP3, A0A251SAB6, A0A251SKY6, GATL10, A0A251T381, A0A251T3F6, A0A251T3W5, A0A251T5W5, A0A251TG78, A0A251TMR7, A0A251TXM4, A0A251U0Q0, A0A251U4T9, A0A251UD79, A0A251UDR0, A0A251VE63 -> Mixed, incl. Ninja family, and Death-like domain superfamily
A0A251RME7, A0A251RSD4, A0A251S4A8, A0A251S6N1, A0A251S8Y5, A0A251T621, A0A251TBG2, A0A251TIS7, SDC1, A0A251TJU2, A0A251UMQ9, DBR -> Mixed, incl. 4Fe-4S single cluster domain of Ferredoxin I, and TFP11/STIP/Ntr1
GATL9, A0A251RV23, A0A251RWP3, A0A251SAB6, A0A251SKY6, GATL10, A0A251T381, A0A251T3W5, A0A251T5W5, A0A251U0Q0, A0A251U4T9, A0A251VE63 -> Mixed, incl. Putative nuclear localisation signal, and Death-like domain superfamily
A0A251RV23, A0A251SKY6, A0A251T381, A0A251T3W5, A0A251T5W5, A0A251U0Q0, A0A251VE63 -> Mixed, incl. Putative nuclear localisation signal, and Remorin, C-terminal
A0A251RME7, A0A251S4A8, A0A251S8Y5, A0A251T621, A0A251TBG2, A0A251TIS7, A0A251UMQ9 -> 4Fe-4S single cluster domain of Ferredoxin I, and TFP11/STIP/Ntr1
XTR2, EXGT-A3, A0A251SC42, A0A251SMI3, A0A251SZX9, A0A251T3E9, A0A251T592, A0A251TXE9, A0A251UCE7, A0A251VI78 -> Mixed, incl. Xyloglucan:xyloglucosyl transferase activity, and Golgi cis cisterna
XTR2, A0A251SC42, A0A251SMI3, A0A251T592, A0A251TXE9 -> Xyloglucan:xyloglucosyl transferase activity, and Anatomical structure formation involved in morphogenesis
PDLP1, A0A251S5H5, A0A251TF84, A0A251TZ61, A0A251V0M5, A0A251VQG1 -> Mixed, incl. Root meristem growth, and Ethylene-responsive binding factor-associated repression
A0A251RTZ1, A0A251RXF8, A0A251S0S9, A0A251S111, A0A251S1E8, A0A251S1G4, A0A251S2F3, A0A251S754, A0A251SAW0, A0A251SZU5, A0A251T250, A0A251TEJ8, A0A251TF79, A0A251TH06, A0A251TLF4, A0A251TP59, A0A251U3B5, A0A251U434, A0A251U6A8, A0A251U6R1, A0A251U7G2, A0A251UK52, scpl42, A0A251UYE9, ATUSPL1 -> Mixed, incl. BURP domain-containing protein, and O-acyltransferase WSD1-like
A0A251RTZ1, A0A251S0S9, A0A251S111, A0A251S1E8, A0A251S1G4, A0A251S2F3, A0A251SZU5, A0A251T250, A0A251TEJ8, A0A251TLF4, A0A251TP59, A0A251U3B5, A0A251U434, A0A251U6A8, A0A251U6R1, A0A251UK52, ATUSPL1 -> Mixed, incl. O-acyltransferase WSD1-like, and BURP domain-containing protein
A0A251S111, A0A251S1G4, A0A251TEJ8, A0A251TLF4, A0A251U3B5, ATUSPL1 -> BURP domain-containing protein, and AT-hook motif nuclear-localized protein 15-29
A0A251RTZ1, A0A251S0S9, A0A251S2F3, A0A251TP59, A0A251U6R1 -> Mixed, incl. MAC/Perforin domain, and O-acyltransferase, WSD1-like, N-terminal
A0A251S754, A0A251SAW0, A0A251TF79, A0A251TH06, A0A251U7G2, scpl42 -> PPPDE peptidase domain, and Serine carboxypeptidase, serine active site
A0A251RPT8, A0A251RVF8, A0A251RWY6, A0A251S7J9, A0A251S8F5, FUT1, A0A251SFL3, A0A251SH60, A0A251SM53, A0A251SNT4, A0A251SRU9, A0A251SU36, A0A251SV77, A0A251T057, A0A251T1D7, A0A251T1E6, A0A251T4Y1, ABF4, A0A251TJS2, A0A251TLQ7, A0A251TP88, A0A251TTL1, A0A251U1V6, A0A251UJ20, A0A251UL85, RD20, FUT8, A0A251UUJ4, A0A251UWG4, A0A251UWJ7, A0A251UWT0, A0A251UWT3, A0A251V4H4, A0A251V659, A0A251V6T3, A0A251V8T2, A0A251VD98, A0A251VH60, A0A251VM19, A0A251VN08, A0A251VRS3, A0A251VUN0 -> Mostly uncharacterized, incl. PLATZ transcription factor, and Xyloglucan fucosyltransferase
A0A251RVF8, A0A251S7J9, A0A251S8F5, A0A251SH60, A0A251SM53, A0A251SNT4, A0A251SRU9, A0A251SU36, A0A251T1D7, A0A251T1E6, A0A251T4Y1, A0A251TJS2, A0A251TLQ7, A0A251TP88, A0A251TTL1, A0A251UJ20, A0A251UUJ4, A0A251UWG4, A0A251UWJ7, A0A251UWT0, A0A251UWT3, A0A251V4H4, A0A251V659, A0A251V6T3, A0A251VD98, A0A251VH60, A0A251VM19, A0A251VN08, A0A251VUN0 -> Mostly uncharacterized, incl. SWEET sugar transporter, and Glycosyltransferase family 43
A0A251SH60, A0A251SM53, A0A251SNT4, A0A251SRU9, A0A251T1D7, A0A251T1E6, A0A251T4Y1, A0A251TJS2, A0A251TLQ7, A0A251TP88, A0A251UJ20, A0A251UUJ4, A0A251UWG4, A0A251UWJ7, A0A251UWT0, A0A251UWT3, A0A251V4H4, A0A251V659, A0A251V6T3, A0A251VD98, A0A251VH60, A0A251VM19, A0A251VN08, A0A251VUN0 -> Mostly uncharacterized, incl. Glycosyltransferase family 43, and UDP-xylose transmembrane transport
A0A251SH60, A0A251SM53, A0A251SNT4, A0A251SRU9, A0A251T1D7, A0A251T1E6, A0A251T4Y1, A0A251TLQ7, A0A251UWG4, A0A251UWT0, A0A251V4H4, A0A251V659, A0A251V6T3, A0A251VD98, A0A251VN08, A0A251VUN0 -> Mostly uncharacterized, incl. Glycosyltransferase family 43, and Myb/SANT-like DNA-binding domain
A0A251SM53, A0A251SNT4, A0A251T1E6, A0A251T4Y1, A0A251TLQ7, A0A251UWG4, A0A251UWT0, A0A251V4H4, A0A251V659, A0A251VN08, A0A251VUN0 -> Mostly uncharacterized, incl. Glycosyltransferase family 43, and Early nodulin-like protein domain
A0A251SNT4, A0A251UWG4, A0A251V4H4, A0A251VN08, A0A251VUN0 -> Mixed, incl. Glycosyltransferase family 43, and Early nodulin-like protein domain
A0A251RPT8, A0A251RWY6, FUT1, ABF4, RD20, FUT8 -> Xyloglucan fucosyltransferase, and Lipid droplet
A0A251RKH3, A0A251RKY6, A0A251RL93, A0A251RM07, TBG2, A0A251RVL7, A0A251RVN0, A0A251RWV4, TUBG1, A0A251SBG2, A0A251SD71, A0A251SE89, A0A251SEY4, A0A251SFG2, A0A251SPW1, A0A251SSR5, A0A251SWJ4, A0A251T391, A0A251T4D0, A0A251T9W5, A0A251TCJ6, A0A251TFG9, A0A251TG68, A0A251TGE6, ATGIP1, A0A251THH8, A0A251THW6, A0A251TLN7, A0A251TU69, A0A251TUJ8, A0A251TVF2, A0A251TZM6, A0A251U0U9, NEDD1, A0A251UDB0, A0A251UDQ1, A0A251UQK0, GCP4, A0A251V0Z1, TBG2-2, A0A251V1Y7, A0A251V2I7, A0A251V3M3, A0A251V545, A0A251V9I1, A0A251VCR6, A0A251VJ81, A0A251VJ83, SPC98, A0A251VRI7 -> Gamma-tubulin complex, and PPR repeat
A0A251RKH3, A0A251RKY6, A0A251RM07, TBG2, A0A251RVL7, A0A251RVN0, A0A251RWV4, TUBG1, A0A251SBG2, A0A251SD71, A0A251SE89, A0A251SEY4, A0A251SFG2, A0A251SPW1, A0A251SSR5, A0A251SWJ4, A0A251T391, A0A251T9W5, A0A251TFG9, A0A251TG68, A0A251TGE6, ATGIP1, A0A251THH8, A0A251THW6, A0A251TLN7, A0A251TU69, A0A251TUJ8, A0A251TVF2, A0A251TZM6, A0A251U0U9, NEDD1, A0A251UDB0, A0A251UDQ1, GCP4, A0A251V0Z1, TBG2-2, A0A251V1Y7, A0A251V2I7, A0A251V3M3, A0A251V545, A0A251V9I1, A0A251VCR6, A0A251VJ83, SPC98, A0A251VRI7 -> Gamma-tubulin complex, and PPR repeat
A0A251RKH3, A0A251RKY6, A0A251RM07, TBG2, A0A251RVL7, A0A251RWV4, TUBG1, A0A251SBG2, A0A251SE89, A0A251SEY4, A0A251SFG2, A0A251SSR5, A0A251SWJ4, A0A251T391, A0A251T9W5, A0A251TFG9, A0A251TGE6, ATGIP1, A0A251THH8, A0A251THW6, A0A251TUJ8, A0A251TVF2, A0A251U0U9, NEDD1, A0A251UDB0, A0A251UDQ1, GCP4, TBG2-2, A0A251V1Y7, A0A251V2I7, A0A251V3M3, A0A251V545, A0A251VCR6, A0A251VJ83, SPC98 -> Mixed, incl. Gamma-tubulin complex, and Regulation of phragmoplast microtubule organization
A0A251RKH3, A0A251RKY6, TBG2, A0A251RWV4, TUBG1, A0A251SBG2, A0A251SEY4, A0A251SSR5, A0A251T391, A0A251TFG9, ATGIP1, A0A251THH8, A0A251THW6, A0A251TUJ8, A0A251U0U9, NEDD1, A0A251UDB0, A0A251UDQ1, GCP4, TBG2-2, A0A251V3M3, A0A251V545, A0A251VCR6, A0A251VJ83, SPC98 -> Gamma-tubulin complex, and Regulation of phragmoplast microtubule organization
A0A251RKY6, TBG2, TUBG1, A0A251SBG2, A0A251SEY4, A0A251SSR5, ATGIP1, A0A251THH8, A0A251THW6, NEDD1, A0A251UDB0, GCP4, TBG2-2, A0A251V3M3, A0A251V545, A0A251VCR6, A0A251VJ83, SPC98 -> Gamma-tubulin complex
TBG2, TUBG1, A0A251SBG2, A0A251SEY4, A0A251THH8, A0A251THW6, GCP4, TBG2-2, A0A251V3M3, A0A251V545, A0A251VCR6, A0A251VJ83, SPC98 -> Gamma-tubulin complex
TBG2, A0A251THH8, A0A251V545, A0A251VCR6, A0A251VJ83 -> Gamma-tubulin complex component protein
A0A251RM07, A0A251RVL7, A0A251SE89, A0A251T9W5, A0A251V1Y7, A0A251V2I7 -> Pentatricopeptide repeat-containing protein At1g15510-like, and PPR repeat
A0A251SD71, A0A251SPW1, A0A251TG68, A0A251TLN7, A0A251TU69 -> Pentatricopeptide repeat-containing protein PPR5-like, and PPR repeat
A0A251RL93, A0A251T4D0, A0A251TCJ6, A0A251UQK0, A0A251VJ81 -> Pentacotripeptide-repeat region of PRORP
A0A251RNG4, A0A251RQC4, A0A251SF77, A0A251SI93, A0A251SJS8, A0A251SJZ2, A0A251SKT4, A0A251SZS3, A0A251T103, A0A251TQI2, A0A251UD23, A0A251UEW1, A0A251UGP7, A0A251V116, A0A251V1E8, A0A251V2K3 -> Pentacotripeptide-repeat region of PRORP, and Mitochondrial mRNA processing
A0A251RNG4, A0A251RQC4, A0A251SI93, A0A251SJZ2, A0A251T103, A0A251TQI2, A0A251UD23, A0A251UGP7, A0A251V116, A0A251V1E8 -> Pentacotripeptide-repeat region of PRORP
A0A251RNG4, A0A251SI93, A0A251TQI2, A0A251UGP7, A0A251V1E8 -> Pentacotripeptide-repeat region of PRORP, and Mitochondrial mRNA processing
